Carbohydrate-active enzymes of one genome, by CAZy family (locus or protein name [GenBank protein]).
Glycoside Hydrolases (GH) in 11 proteins; GlycosylTransferases (GT) in 23 proteins; Carbohydrate Esterases (CE) in 6 proteins

GH3 (1): QP897_010810 [XME49904.1]
GH13 (1): QP897_002830 [XME50570.1]
GH25 (1): QP897_005230 [XME51010.1]
GH32 (2): QP897_002050 [XME50418.1]; QP897_004765 [XME50920.1]
GH76 (1): QP897_010435 [XME49842.1]
GHnc (5): QP897_007410 (fragment) [XME49294.1]; QP897_003960 [XME50777.1]; QP897_003540 [XME50697.1]; QP897_004380 [XME50851.1]; QP897_003620 [XME51153.1]
GT2 (4): QP897_000625 [XME50173.1]; QP897_006100 [XME49059.1]; QP897_003070 [XME50615.1]; QP897_010965 [XME49931.1]
GT4 (5): QP897_008120 [XME49424.1]; QP897_010845 [XME49911.1]; QP897_001730 [XME50360.1]; QP897_006875 [XME49199.1]; QP897_001420 (MshA) [XME50307.1]
GT20 (1): QP897_009925 [XME49744.1]
GT28 (1): QP897_008005 (MurG) [XME49403.1]
GT39 (1): QP897_003925 [XME51155.1]
GT51 (2): QP897_001085 [XME50246.1]; QP897_011445 [XME50010.1]
GT53 (1): QP897_000585 [XME50165.1]
GT81 (1): QP897_004745 [XME50916.1]
GT85 (1): QP897_000590 [XME50166.1]
GT87 (2): QP897_010300 [XME49815.1]; QP897_008100 [XME49420.1]
GT89 (1): QP897_010950 [XME49928.1]
GT119 (2): QP897_008010 [XME49404.1]; QP897_000225 [XME50106.1]
GTnc (1): QP897_006960 [XME49209.1]
CE1 (2): QP897_010945 [XME49927.1]; QP897_010930 [XME49925.1]
CE4 (1): QP897_000120 [XME50087.1]
CE9 (1): QP897_000190 [XME50100.1]
CE14 (2): QP897_004440 (McA) [XME50862.1]; QP897_004670 [XME50904.1]

Name of this entry: Corynebacterium sp. MSK306.